Organism: Leptospira biflexa strain Patoc 1 Ames, genome GCF_000017605.1 (Spirochaetota); 7 of 13 orthologous groups of one pathway present.

- PanB, Ketopantoate hydroxymethyltransferase (COG0413; EC 2.1.2.11): LBF_RS01335 (WP_012387303.1, 268 aa)
  (6R)-5,10-methylene-5,6,7,8-tetrahydrofolate + 3-methyl-2-oxobutanoate + H2O = 2-dehydropantoate + (6S)-5,6,7,8-tetrahydrofolate
- PanE, Ketopantoate reductase (COG1893; EC 1.1.1.169): LBF_RS12175 (WP_012389413.1, 324 aa)
  (R)-pantoate + NADP(+) = 2-dehydropantoate + NADPH + H(+)
- PanD, Aspartate 1-decarboxylase (COG0853; EC 4.1.1.11): LBF_RS11340 (WP_012389256.1, 118 aa)
  L-aspartate + H(+) = beta-alanine + CO2
- PanC, Pantothenate synthetase (pantoate--beta-alanine ligase, AMP-forming) (COG0414; EC 6.3.2.1): LBF_RS09020 (WP_012388808.1, 283 aa)
  (R)-pantoate + beta-alanine + ATP = (R)-pantothenate + AMP + diphosphate + H(+)
- CoaBC, Phosphopantothenoylcysteine synthetase (COG0452; EC 4.1.1.36;EC 6.3.2.5): LBF_RS03550 (WP_012387737.1, 176 aa), LBF_RS03555 (WP_012387738.1, 225 aa)
  N-[(R)-4-phosphopantothenoyl]-L-cysteine + H(+) = (R)-4'-phosphopantetheine + CO2; (R)-4'-phosphopantothenate + L-cysteine + CTP = N-[(R)-4-phosphopantothenoyl]-L-cysteine + CMP + diphosphate + H(+)
- CoaD, Phosphopantetheine adenylyltransferase (COG0669; EC 2.7.7.3): LBF_RS00435 (WP_012387123.1, 160 aa)
  (R)-4'-phosphopantetheine + ATP + H(+) = 3'-dephospho-CoA + diphosphate
- CoaE, Dephospho-CoA kinase (COG0237; EC 2.7.1.24): LBF_RS07130 (WP_012388437.1, 205 aa)
  3'-dephospho-CoA + ATP = ADP + CoA + H(+)
Not found in this genome: GadA (COG0076), aPPS (COG1701), CoaA (COG1072), PanK (COG5146), PoK (COG1829), CAB4 (COG1019)

Pathway or system: Pantothenate/CoA biosynthesis.
